Organism: Setaria viridis
Source: MapMan bin assignment (PLAZA 5.0)

Subgroup 1 (1):
LOC117842293

MapMan bin: Protein homeostasis > ubiquitin-proteasome system > ubiquitin-fold protein conjugation > URM conjugation
Identifier: 19.2.2.7
Parent bin: Protein homeostasis > ubiquitin-proteasome system > ubiquitin-fold protein conjugation
Child terms with annotated genes: Protein homeostasis > ubiquitin-proteasome system > ubiquitin-fold protein conjugation > URM conjugation > ubiquitin-fold protein (URM1) (1)
